Clusters of the STRING functional association network
Organism: Serratia oryzae

Cysteine and methionine metabolism, and RutC-like superfamily: BMI79_01700 (Transcriptional regulator); BMI79_01820 (Enamine deaminase RidA); BMI79_02815 (Aspartate aminotransferase); BMI79_03595 (Cysteine synthase); cysS (Cysteine--tRNA ligase); BMI79_04960 (Adenosylhomocysteinase); sseA (Sulfurtransferase); BMI79_06130 (L-serine dehydratase); dcyD (D-cysteine desulfhydrase); BMI79_06630 (Enamine deaminase RidA); metAS (Homoserine O-succinyltransferase); BMI79_08255 (Methionine synthase); BMI79_09675 (Cystathionine beta-lyase); BMI79_10605 (O-acetylhomoserine aminocarboxypropyltransferase); BMI79_10700 (CoA_binding domain-containing protein); BMI79_11410 (HAAAP family serine/threonine permease); BMI79_11415 (L-serine dehydratase); luxS (S-ribosylhomocysteine lyase); mtnN (5'-methylthioadenosine/S-adenosylhomocysteine nucleosidase); BMI79_12915 (Phosphoserine phosphatase SerB); BMI79_13700 (Uncharacterized protein); BMI79_14290 (Homocysteine S-methyltransferase); BMI79_14295 (Amino acid permease); BMI79_14300 (UPF0178 protein BMI79_14300); BMI79_14355 (Cysteine synthase); BMI79_14420 (Cysteine synthase); BMI79_14660 (Reactive intermediate/imine deaminase); metK (S-adenosylmethionine synthase); metE (5-methyltetrahydropteroyltriglutamate--homocysteine methyltransferase); BMI79_19110 (Serine/threonine dehydratase); BMI79_19735 (Serine acetyltransferase); BMI79_19905 (Cystathionine gamma-synthase); BMI79_19915 (Methylenetetrahydrofolate reductase); BMI79_21655 (Transcriptional regulator)
Bacterial-type flagellum, and Bacterial flagellum biogenesis: fliE (Flagellar hook-basal body complex protein FliE); BMI79_06415 (YscJ_FliF domain-containing protein); flhC (Flagellar transcriptional regulator FlhC); flhD (Flagellar transcriptional regulator FlhD); lplT (Lysophospholipid transporter LplT)
Mixed, incl. Cellulose metabolic process, and Cellulose biosynthesis protein BcsQ: BMI79_01015 (Rick_17kDa_Anti domain-containing protein); BMI79_05400 (Uncharacterized protein); BMI79_05405 (Cellulose synthase operon protein YhjQ); BMI79_05410 (Cellulose synthase catalytic subunit [UDP-forming]); BMI79_05415 (Cyclic di-GMP-binding protein); BMI79_05420 (Uncharacterized protein); BMI79_05425 (Uncharacterized protein); BMI79_05430 (Glucanase); BMI79_06400 (Flagellar biosynthesis protein FliT); BMI79_07590 (Porin); BMI79_11860 (Uncharacterized protein); BMI79_13555 (Stationary phase inducible protein CsiE); BMI79_13560 (Uncharacterized protein); BMI79_13565 (Nickel/cobalt efflux system); BMI79_17480 (Uncharacterized protein); BMI79_17485 (Uncharacterized protein); BMI79_17490 (Cellulose biosynthesis protein BcsE); BMI79_17495 (Uncharacterized protein); BMI79_17500 (Cellulose synthase operon protein YhjQ); bcsA (Cellulose synthase catalytic subunit [UDP-forming]); BMI79_17510 (Cyclic di-GMP-binding protein); BMI79_17515 (Cellulose biosynthesis protein BcsC)
Cysteine and methionine metabolism: BMI79_01700 (Transcriptional regulator); BMI79_02815 (Aspartate aminotransferase); BMI79_03595 (Cysteine synthase); cysS (Cysteine--tRNA ligase); BMI79_04960 (Adenosylhomocysteinase); sseA (Sulfurtransferase); BMI79_06130 (L-serine dehydratase); dcyD (D-cysteine desulfhydrase); metAS (Homoserine O-succinyltransferase); BMI79_08255 (Methionine synthase); BMI79_09675 (Cystathionine beta-lyase); BMI79_10605 (O-acetylhomoserine aminocarboxypropyltransferase); BMI79_10700 (CoA_binding domain-containing protein); BMI79_11410 (HAAAP family serine/threonine permease); BMI79_11415 (L-serine dehydratase); luxS (S-ribosylhomocysteine lyase); mtnN (5'-methylthioadenosine/S-adenosylhomocysteine nucleosidase); BMI79_12915 (Phosphoserine phosphatase SerB); BMI79_14355 (Cysteine synthase); BMI79_14420 (Cysteine synthase); metK (S-adenosylmethionine synthase); metE (5-methyltetrahydropteroyltriglutamate--homocysteine methyltransferase); BMI79_19735 (Serine acetyltransferase); BMI79_19905 (Cystathionine gamma-synthase); BMI79_19915 (Methylenetetrahydrofolate reductase); BMI79_21655 (Transcriptional regulator)
Cellulose metabolic process, and Cellulose biosynthesis protein BcsQ: BMI79_05400 (Uncharacterized protein); BMI79_05405 (Cellulose synthase operon protein YhjQ); BMI79_05410 (Cellulose synthase catalytic subunit [UDP-forming]); BMI79_05415 (Cyclic di-GMP-binding protein); BMI79_05420 (Uncharacterized protein); BMI79_05425 (Uncharacterized protein); BMI79_05430 (Glucanase); BMI79_17480 (Uncharacterized protein); BMI79_17485 (Uncharacterized protein); BMI79_17490 (Cellulose biosynthesis protein BcsE); BMI79_17495 (Uncharacterized protein); BMI79_17500 (Cellulose synthase operon protein YhjQ); bcsA (Cellulose synthase catalytic subunit [UDP-forming]); BMI79_17510 (Cyclic di-GMP-binding protein); BMI79_17515 (Cellulose biosynthesis protein BcsC)
Cellulose biosynthetic process: BMI79_17480 (Uncharacterized protein); BMI79_17490 (Cellulose biosynthesis protein BcsE); BMI79_17500 (Cellulose synthase operon protein YhjQ); bcsA (Cellulose synthase catalytic subunit [UDP-forming]); BMI79_17510 (Cyclic di-GMP-binding protein); BMI79_17515 (Cellulose biosynthesis protein BcsC)
Sulfur amino acid metabolic process, and Putative C-S lyase: BMI79_01700 (Transcriptional regulator); BMI79_02815 (Aspartate aminotransferase); BMI79_03595 (Cysteine synthase); BMI79_04960 (Adenosylhomocysteinase); sseA (Sulfurtransferase); dcyD (D-cysteine desulfhydrase); metAS (Homoserine O-succinyltransferase); BMI79_08255 (Methionine synthase); BMI79_09675 (Cystathionine beta-lyase); BMI79_10605 (O-acetylhomoserine aminocarboxypropyltransferase); BMI79_10700 (CoA_binding domain-containing protein); luxS (S-ribosylhomocysteine lyase); mtnN (5'-methylthioadenosine/S-adenosylhomocysteine nucleosidase); BMI79_14420 (Cysteine synthase); metK (S-adenosylmethionine synthase); metE (5-methyltetrahydropteroyltriglutamate--homocysteine methyltransferase); BMI79_19905 (Cystathionine gamma-synthase); BMI79_19915 (Methylenetetrahydrofolate reductase); BMI79_21655 (Transcriptional regulator)
Cellulose metabolic process: BMI79_05410 (Cellulose synthase catalytic subunit [UDP-forming]); BMI79_05415 (Cyclic di-GMP-binding protein); BMI79_05420 (Uncharacterized protein); BMI79_05425 (Uncharacterized protein); BMI79_05430 (Glucanase)
Mixed, incl. Nickel cation transport, and Negative regulation of organelle assembly: BMI79_01015 (Rick_17kDa_Anti domain-containing protein); BMI79_06400 (Flagellar biosynthesis protein FliT); BMI79_07590 (Porin); BMI79_11860 (Uncharacterized protein); BMI79_13555 (Stationary phase inducible protein CsiE); BMI79_13560 (Uncharacterized protein); BMI79_13565 (Nickel/cobalt efflux system)
Mixed, incl. Homoserine metabolic process, and S-methyltransferase activity: BMI79_03595 (Cysteine synthase); BMI79_04960 (Adenosylhomocysteinase); sseA (Sulfurtransferase); metAS (Homoserine O-succinyltransferase); BMI79_08255 (Methionine synthase); BMI79_09675 (Cystathionine beta-lyase); BMI79_10605 (O-acetylhomoserine aminocarboxypropyltransferase); BMI79_10700 (CoA_binding domain-containing protein); BMI79_14420 (Cysteine synthase); metK (S-adenosylmethionine synthase); metE (5-methyltetrahydropteroyltriglutamate--homocysteine methyltransferase); BMI79_19905 (Cystathionine gamma-synthase); BMI79_19915 (Methylenetetrahydrofolate reductase)
Mixed, incl. Anchored component of membrane, and Regulation of cell projection assembly: BMI79_01150 (Murein peptide amidase A); BMI79_02120 (Diguanylate phosphodiesterase); BMI79_02515 (MltA-interacting protein MipA); BMI79_03190 (50S ribosomal protein L16 arginine hydroxylase); BMI79_10730 (DNA transformation protein tfoX); BMI79_11295 (Sensory transduction regulator); rimK (Probable alpha-L-glutamate ligase); BMI79_11305 (Uncharacterized protein); BMI79_11975 (Murein transglycosylase B); BMI79_16630 (UPF0149 protein BMI79_16630); BMI79_18720 (Uncharacterized protein); BMI79_18730 (tRNA (N6-threonylcarbamoyladenosine(37)-N6)-methyltransferase TrmO); rcsF (Outer membrane lipoprotein RcsF); BMI79_19490 (AsmA domain-containing protein); BMI79_19495 (Xanthine permease XanP); gltS (Sodium/glutamate symporter); BMI79_20480 (DTW domain-containing protein); BMI79_20485 (Thioredoxin); BMI79_20490 (tRNA/rRNA methyltransferase)
Mixed, incl. Anchored component of membrane, and Regulation of cell projection assembly: BMI79_01150 (Murein peptide amidase A); BMI79_02120 (Diguanylate phosphodiesterase); BMI79_02515 (MltA-interacting protein MipA); BMI79_03190 (50S ribosomal protein L16 arginine hydroxylase); BMI79_10730 (DNA transformation protein tfoX); BMI79_11295 (Sensory transduction regulator); rimK (Probable alpha-L-glutamate ligase); BMI79_11305 (Uncharacterized protein); BMI79_11975 (Murein transglycosylase B); BMI79_16630 (UPF0149 protein BMI79_16630); BMI79_18730 (tRNA (N6-threonylcarbamoyladenosine(37)-N6)-methyltransferase TrmO); rcsF (Outer membrane lipoprotein RcsF)
Mixed, incl. Anchored component of membrane, and tRNA-specific adenosine deaminase activity: BMI79_01150 (Murein peptide amidase A); BMI79_02120 (Diguanylate phosphodiesterase); BMI79_10730 (DNA transformation protein tfoX); BMI79_16630 (UPF0149 protein BMI79_16630); BMI79_18730 (tRNA (N6-threonylcarbamoyladenosine(37)-N6)-methyltransferase TrmO); rcsF (Outer membrane lipoprotein RcsF)
S-methyltransferase activity, and One-carbon metabolic process: BMI79_04960 (Adenosylhomocysteinase); BMI79_08255 (Methionine synthase); metK (S-adenosylmethionine synthase); metE (5-methyltetrahydropteroyltriglutamate--homocysteine methyltransferase); BMI79_19915 (Methylenetetrahydrofolate reductase)
Mixed, incl. Membrane assembly, and Negative regulation of cellular process: proQ (RNA chaperone ProQ); BMI79_00545 (C-terminal processing peptidase); lapA (Lipopolysaccharide assembly protein A); lapB (Lipopolysaccharide assembly protein B); BMI79_02495 (Transcriptional regulator); fadR (Fatty acid metabolism regulator protein); lptE (LPS-assembly lipoprotein LptE); seqA (Negative modulator of initiation of replication); BMI79_04655 (Cell envelope integrity protein TolA); BMI79_07480 (Nucleoid-associated protein BMI79_07480); BMI79_07485 (UPF0352 protein BMI79_07485); BMI79_07490 (Uncharacterized protein); BMI79_07520 (Transcriptional regulator); BMI79_07750 (UPF0208 membrane protein BMI79_07750); BMI79_07800 (Porin); BMI79_08130 (Uncharacterized protein); BMI79_08160 (UPF0115 protein BMI79_08160); BMI79_08165 (Phosphohistidine phosphatase SixA); BMI79_08180 (Uncharacterized protein); BMI79_08780 (LPS export ABC transporter ATP-binding protein); lptA (Lipopolysaccharide export system protein LptA); lptC (Lipopolysaccharide export system protein LptC); BMI79_08835 (Cell division protein BolA); BMI79_09485 (Uncharacterized protein); BMI79_11895 (Cytochrom_C_asm domain-containing protein); BMI79_11900 (Magnesium/cobalt efflux protein); lptD (LPS-assembly protein LptD); BMI79_13300 (Ubiquinone-binding protein); BMI79_13305 (UPF0125 protein BMI79_13305); bamE (Outer membrane protein assembly factor BamE); hisS (Histidine--tRNA ligase); BMI79_13660 (TPR_21 domain-containing protein); bamB (Outer membrane protein assembly factor BamB); bamC (Outer membrane protein assembly factor BamC); BMI79_14575 (Lipopolysaccharide ABC transporter permease LptG); BMI79_14580 (Lipopolysaccharide ABC transporter permease LptF); BMI79_14610 (tRNA-(Ms[2]io[6]A)-hydroxylase); rraB (Regulator of ribonuclease activity B); BMI79_14935 (Lipoprotein NlpI); BMI79_15105 (Gamma-glutamylcyclotransferase); BMI79_15110 (Translocation and assembly module TamB); BMI79_15115 (Uncharacterized protein); BMI79_15505 (Uncharacterized protein); BMI79_16135 (Site-specific DNA-methyltransferase (adenine-specific)); slyX (Protein SlyX); bamD (Outer membrane protein assembly factor BamD); mutH (DNA mismatch repair protein MutH); syd (Protein Syd); bamA (Outer membrane protein assembly factor BamA); yihI (Der GTPase-activating protein YihI); BMI79_19485 (GNAT family N-acetyltransferase); slmA (Nucleoid occlusion factor SlmA); metJ (Met repressor); BMI79_20230 (Uncharacterized protein); ompL (Porin); BMI79_21925 (SAM-dependent methyltransferase)
Mixed, incl. Membrane assembly, and Negative regulation of cellular process: proQ (RNA chaperone ProQ); BMI79_00545 (C-terminal processing peptidase); lapA (Lipopolysaccharide assembly protein A); lapB (Lipopolysaccharide assembly protein B); BMI79_02495 (Transcriptional regulator); fadR (Fatty acid metabolism regulator protein); lptE (LPS-assembly lipoprotein LptE); seqA (Negative modulator of initiation of replication); BMI79_04655 (Cell envelope integrity protein TolA); BMI79_07480 (Nucleoid-associated protein BMI79_07480); BMI79_07485 (UPF0352 protein BMI79_07485); BMI79_07490 (Uncharacterized protein); BMI79_07520 (Transcriptional regulator); BMI79_07750 (UPF0208 membrane protein BMI79_07750); BMI79_07800 (Porin); BMI79_08130 (Uncharacterized protein); BMI79_08160 (UPF0115 protein BMI79_08160); BMI79_08165 (Phosphohistidine phosphatase SixA); BMI79_08180 (Uncharacterized protein); BMI79_08780 (LPS export ABC transporter ATP-binding protein); lptA (Lipopolysaccharide export system protein LptA); lptC (Lipopolysaccharide export system protein LptC); BMI79_08835 (Cell division protein BolA); lptD (LPS-assembly protein LptD); bamE (Outer membrane protein assembly factor BamE); hisS (Histidine--tRNA ligase); BMI79_13660 (TPR_21 domain-containing protein); bamB (Outer membrane protein assembly factor BamB); bamC (Outer membrane protein assembly factor BamC); BMI79_14575 (Lipopolysaccharide ABC transporter permease LptG); BMI79_14580 (Lipopolysaccharide ABC transporter permease LptF); BMI79_14610 (tRNA-(Ms[2]io[6]A)-hydroxylase); rraB (Regulator of ribonuclease activity B); BMI79_14935 (Lipoprotein NlpI); BMI79_15105 (Gamma-glutamylcyclotransferase); BMI79_15110 (Translocation and assembly module TamB); BMI79_15115 (Uncharacterized protein); BMI79_15505 (Uncharacterized protein); BMI79_16135 (Site-specific DNA-methyltransferase (adenine-specific)); slyX (Protein SlyX); bamD (Outer membrane protein assembly factor BamD); mutH (DNA mismatch repair protein MutH); syd (Protein Syd); bamA (Outer membrane protein assembly factor BamA); yihI (Der GTPase-activating protein YihI); BMI79_19485 (GNAT family N-acetyltransferase); slmA (Nucleoid occlusion factor SlmA); metJ (Met repressor); BMI79_20230 (Uncharacterized protein); ompL (Porin)
Mostly uncharacterized, incl. Single-stranded RNA binding, and Regulation of lipid metabolic process: proQ (RNA chaperone ProQ); BMI79_00545 (C-terminal processing peptidase); lapA (Lipopolysaccharide assembly protein A); lapB (Lipopolysaccharide assembly protein B); BMI79_02495 (Transcriptional regulator); fadR (Fatty acid metabolism regulator protein); seqA (Negative modulator of initiation of replication); BMI79_04655 (Cell envelope integrity protein TolA); BMI79_07480 (Nucleoid-associated protein BMI79_07480); BMI79_07485 (UPF0352 protein BMI79_07485); BMI79_07490 (Uncharacterized protein); BMI79_07750 (UPF0208 membrane protein BMI79_07750); BMI79_08130 (Uncharacterized protein); BMI79_08160 (UPF0115 protein BMI79_08160); BMI79_08165 (Phosphohistidine phosphatase SixA); BMI79_08180 (Uncharacterized protein); BMI79_08835 (Cell division protein BolA); BMI79_14610 (tRNA-(Ms[2]io[6]A)-hydroxylase); rraB (Regulator of ribonuclease activity B); BMI79_14935 (Lipoprotein NlpI); BMI79_15505 (Uncharacterized protein); BMI79_16135 (Site-specific DNA-methyltransferase (adenine-specific)); slyX (Protein SlyX); mutH (DNA mismatch repair protein MutH); syd (Protein Syd); yihI (Der GTPase-activating protein YihI); BMI79_19485 (GNAT family N-acetyltransferase); slmA (Nucleoid occlusion factor SlmA); metJ (Met repressor); BMI79_20230 (Uncharacterized protein)
Mostly uncharacterized, incl. Single-stranded RNA binding, and Regulation of lipid metabolic process: proQ (RNA chaperone ProQ); BMI79_00545 (C-terminal processing peptidase); lapA (Lipopolysaccharide assembly protein A); lapB (Lipopolysaccharide assembly protein B); fadR (Fatty acid metabolism regulator protein); seqA (Negative modulator of initiation of replication); BMI79_04655 (Cell envelope integrity protein TolA); BMI79_07480 (Nucleoid-associated protein BMI79_07480); BMI79_07485 (UPF0352 protein BMI79_07485); BMI79_07490 (Uncharacterized protein); BMI79_07750 (UPF0208 membrane protein BMI79_07750); BMI79_08130 (Uncharacterized protein); BMI79_08160 (UPF0115 protein BMI79_08160); BMI79_08180 (Uncharacterized protein); rraB (Regulator of ribonuclease activity B); BMI79_14935 (Lipoprotein NlpI); BMI79_15505 (Uncharacterized protein); BMI79_16135 (Site-specific DNA-methyltransferase (adenine-specific)); slyX (Protein SlyX); mutH (DNA mismatch repair protein MutH); syd (Protein Syd); yihI (Der GTPase-activating protein YihI); BMI79_19485 (GNAT family N-acetyltransferase); metJ (Met repressor)
Mixed, incl. Single-stranded RNA binding, and Ribbon-helix-helix: proQ (RNA chaperone ProQ); BMI79_00545 (C-terminal processing peptidase); fadR (Fatty acid metabolism regulator protein); seqA (Negative modulator of initiation of replication); BMI79_07480 (Nucleoid-associated protein BMI79_07480); BMI79_07485 (UPF0352 protein BMI79_07485); BMI79_07490 (Uncharacterized protein); BMI79_07750 (UPF0208 membrane protein BMI79_07750); BMI79_08130 (Uncharacterized protein); BMI79_08160 (UPF0115 protein BMI79_08160); rraB (Regulator of ribonuclease activity B); BMI79_14935 (Lipoprotein NlpI); BMI79_16135 (Site-specific DNA-methyltransferase (adenine-specific)); mutH (DNA mismatch repair protein MutH); syd (Protein Syd); yihI (Der GTPase-activating protein YihI); BMI79_19485 (GNAT family N-acetyltransferase); metJ (Met repressor)
Mixed, incl. Ribbon-helix-helix, and DNA modification: fadR (Fatty acid metabolism regulator protein); seqA (Negative modulator of initiation of replication); BMI79_07750 (UPF0208 membrane protein BMI79_07750); BMI79_08130 (Uncharacterized protein); rraB (Regulator of ribonuclease activity B); BMI79_16135 (Site-specific DNA-methyltransferase (adenine-specific)); mutH (DNA mismatch repair protein MutH); syd (Protein Syd); yihI (Der GTPase-activating protein YihI); BMI79_19485 (GNAT family N-acetyltransferase); metJ (Met repressor)
Mixed, incl. Ribbon-helix-helix, and Enzyme activator activity: seqA (Negative modulator of initiation of replication); BMI79_07750 (UPF0208 membrane protein BMI79_07750); rraB (Regulator of ribonuclease activity B); syd (Protein Syd); yihI (Der GTPase-activating protein YihI); metJ (Met repressor)
Mixed, incl. BolA protein, and Regulation of division septum assembly: BMI79_02495 (Transcriptional regulator); BMI79_08165 (Phosphohistidine phosphatase SixA); BMI79_08835 (Cell division protein BolA); BMI79_14610 (tRNA-(Ms[2]io[6]A)-hydroxylase); slmA (Nucleoid occlusion factor SlmA)
Membrane assembly, and Permease LptG/LptF-related: lptE (LPS-assembly lipoprotein LptE); BMI79_07520 (Transcriptional regulator); BMI79_07800 (Porin); BMI79_08780 (LPS export ABC transporter ATP-binding protein); lptA (Lipopolysaccharide export system protein LptA); lptC (Lipopolysaccharide export system protein LptC); lptD (LPS-assembly protein LptD); bamE (Outer membrane protein assembly factor BamE); hisS (Histidine--tRNA ligase); BMI79_13660 (TPR_21 domain-containing protein); bamB (Outer membrane protein assembly factor BamB); bamC (Outer membrane protein assembly factor BamC); BMI79_14575 (Lipopolysaccharide ABC transporter permease LptG); BMI79_14580 (Lipopolysaccharide ABC transporter permease LptF); BMI79_15105 (Gamma-glutamylcyclotransferase); BMI79_15110 (Translocation and assembly module TamB); BMI79_15115 (Uncharacterized protein); bamD (Outer membrane protein assembly factor BamD); bamA (Outer membrane protein assembly factor BamA); ompL (Porin)
Protein insertion into membrane, and Gamma-glutamyl cyclotransferase-like: BMI79_07520 (Transcriptional regulator); bamE (Outer membrane protein assembly factor BamE); hisS (Histidine--tRNA ligase); BMI79_13660 (TPR_21 domain-containing protein); bamB (Outer membrane protein assembly factor BamB); bamC (Outer membrane protein assembly factor BamC); BMI79_15105 (Gamma-glutamylcyclotransferase); BMI79_15110 (Translocation and assembly module TamB); BMI79_15115 (Uncharacterized protein); bamD (Outer membrane protein assembly factor BamD); bamA (Outer membrane protein assembly factor BamA)
Protein insertion into membrane: BMI79_07520 (Transcriptional regulator); bamE (Outer membrane protein assembly factor BamE); bamC (Outer membrane protein assembly factor BamC); bamD (Outer membrane protein assembly factor BamD); bamA (Outer membrane protein assembly factor BamA)
Permease LptG/LptF-related, and Lipopolysaccharide transport: BMI79_08780 (LPS export ABC transporter ATP-binding protein); lptA (Lipopolysaccharide export system protein LptA); lptC (Lipopolysaccharide export system protein LptC); BMI79_14575 (Lipopolysaccharide ABC transporter permease LptG); BMI79_14580 (Lipopolysaccharide ABC transporter permease LptF)
Mixed, incl. Methyltransferase domain, and CNNM, transmembrane domain: BMI79_09485 (Uncharacterized protein); BMI79_11895 (Cytochrom_C_asm domain-containing protein); BMI79_11900 (Magnesium/cobalt efflux protein); BMI79_13300 (Ubiquinone-binding protein); BMI79_13305 (UPF0125 protein BMI79_13305); BMI79_21925 (SAM-dependent methyltransferase)
Mixed, incl. BON domain, and rRNA 2-O-methylation: BMI79_08915 (Osmotically-inducible protein OsmY); BMI79_08925 (UPF0102 protein BMI79_08925); lpoA (Penicillin-binding protein activator LpoA); rsmI (Ribosomal RNA small subunit methyltransferase I); BMI79_13345 (tRNA1(Val) (adenine(37)-N6)-methyltransferase); BMI79_14745 (UPF0213 protein BMI79_14745)
Mostly uncharacterized, incl. BON domain, and Concentrative nucleoside transporter, metazoan/bacterial: BMI79_01410 (Uncharacterized protein); BMI79_03630 (Glycoprotein-polysaccharide metabolism protein); BMI79_12950 (Nucleoside permease); BMI79_12955 (Metal-dependent hydrolase); BMI79_12960 (Patatin family protein); BMI79_12965 (Stress-response protein); BMI79_12970 (UPF0391 membrane protein BMI79_12970); BMI79_12975 (Molecular chaperone OsmY); BMI79_18360 (DUF903 domain-containing protein); BMI79_18940 (Uncharacterized protein); BMI79_18945 (GntR family transcriptional regulator); BMI79_18950 (Uncharacterized protein)
Mixed, incl. BON domain, and Cell pole: BMI79_12955 (Metal-dependent hydrolase); BMI79_12960 (Patatin family protein); BMI79_12965 (Stress-response protein); BMI79_12970 (UPF0391 membrane protein BMI79_12970); BMI79_12975 (Molecular chaperone OsmY); BMI79_18360 (DUF903 domain-containing protein)
Mostly uncharacterized, incl. Extracellular polysaccharide metabolic process, and Bax inhibitor 1-related: htpX (Protease HtpX); BMI79_01490 (EamA family transporter); slyA (Transcriptional regulator SlyA); BMI79_01885 (Uncharacterized protein); BMI79_01890 (Efflux transporter periplasmic adaptor subunit); BMI79_01895 (Fusaric acid resistance protein); BMI79_04885 (Uncharacterized protein); BMI79_06080 (Uncharacterized protein); BMI79_06805 (Bifunctional glucose-1-phosphatase/inositol phosphatase); BMI79_08275 (Uncharacterized protein); BMI79_08280 (Uncharacterized protein); BMI79_08285 (Caps_synth_GfcC domain-containing protein); BMI79_08290 (Uncharacterized protein); BMI79_08355 (MATE family efflux transporter DinF); BMI79_09105 (Restriction endonuclease); BMI79_09110 (FMN/FAD transporter); BMI79_10675 (BAX inhibitor protein); BMI79_11195 (Uncharacterized protein); BMI79_13675 (Transporter); BMI79_13680 (Primosomal protein N' (Replication factor Y)-superfamily II helicase); BMI79_14320 (Uncharacterized protein); BMI79_15585 (ATP-independent periplasmic protein-refolding chaperone); BMI79_16765 (Metalloprotease); corA (Magnesium transport protein CorA); BMI79_17715 (AbrB family transcriptional regulator); BMI79_18110 (Dipeptidase E)
Mixed, incl. Extracellular polysaccharide metabolic process, and Bax inhibitor 1-related: htpX (Protease HtpX); BMI79_01490 (EamA family transporter); BMI79_04885 (Uncharacterized protein); BMI79_06080 (Uncharacterized protein); BMI79_08275 (Uncharacterized protein); BMI79_08280 (Uncharacterized protein); BMI79_08285 (Caps_synth_GfcC domain-containing protein); BMI79_08290 (Uncharacterized protein); BMI79_08355 (MATE family efflux transporter DinF); BMI79_09105 (Restriction endonuclease); BMI79_09110 (FMN/FAD transporter); BMI79_10675 (BAX inhibitor protein); BMI79_11195 (Uncharacterized protein); BMI79_13675 (Transporter); BMI79_13680 (Primosomal protein N' (Replication factor Y)-superfamily II helicase); BMI79_14320 (Uncharacterized protein); BMI79_15585 (ATP-independent periplasmic protein-refolding chaperone); BMI79_16765 (Metalloprotease)
